# Pyrimidine metabolism - Parabacteroides merdae
KEGG pathway pmer00240
Organism: Parabacteroides merdae (Prokaryotes > Bacteria > Bacteroidota > Parabacteroides)
The steps and any description are KEGG's general ones. This genome's genes are matched to them by orthology.
Class: Metabolism > Nucleotide metabolism

De novo pyrimidine biosynthesis, glutamine (+ PRPP) => UMP (module M00051, complete in this genome):
Step 1: L-Glutamine => Carbamoyl phosphate. 2 ATP + L-Glutamine + HCO3- + H2O <=> 2 ADP + Orthophosphate + L-Glutamate + Carbamoyl phosphate (R00575, EC 6.3.5.5). Catalysed by carbamoyl-phosphate synthase large subunit: carB_1 (INE87_00369), carB_2 (INE87_02233); carbamoyl-phosphate synthase small subunit: carA (INE87_00368).
Step 2: Carbamoyl phosphate => N-Carbamoyl-L-aspartate. Carbamoyl phosphate + L-Aspartate <=> Orthophosphate + N-Carbamoyl-L-aspartate (R01397, EC 2.1.3.2). Catalysed by aspartate carbamoyltransferase catalytic subunit: pyrB (INE87_00379); aspartate carbamoyltransferase regulatory subunit: pyrI (INE87_00378).
Step 3: N-Carbamoyl-L-aspartate <=> (S)-Dihydroorotate. (S)-Dihydroorotate + H2O <=> N-Carbamoyl-L-aspartate (R01993, EC 3.5.2.3). Catalysed by dihydroorotase: allB (INE87_00198).
Step 4: (S)-Dihydroorotate <=> Orotate. (S)-Dihydroorotate + Fumarate <=> Orotate + Succinate (R01867, EC 1.3.98.1). Catalysed by dihydroorotate dehydrogenase (fumarate): preA (INE87_01608). Alternatively: (S)-Dihydroorotate + NAD+ <=> Orotate + H+ + NADH (R01869, EC 1.3.1.14). Catalysed by dihydroorotate dehydrogenase electron transfer subunit: pyrK (INE87_00644); dihydroorotate dehydrogenase (NAD+) catalytic subunit: pyrD_1 (INE87_00645), pyrD_2 (INE87_01272).
Step 5: Orotate + 5-Phospho-alpha-D-ribose 1-diphosphate <=> Orotidine 5'-phosphate. Orotidine 5'-phosphate + Diphosphate <=> Orotate + 5-Phospho-alpha-D-ribose 1-diphosphate (R01870, EC 2.4.2.10). Catalysed by orotate phosphoribosyltransferase: pyrE (INE87_02027).
Step 6: Orotidine 5'-phosphate => UMP. Orotidine 5'-phosphate <=> UMP + CO2 (R00965, EC 4.1.1.23). Catalysed by orotidine-5'-phosphate decarboxylase: pyrF (INE87_03718).

Pyrimidine ribonucleotide biosynthesis, UMP => UDP/UTP,CDP/CTP (module M00052, partly present):
Step 1: UMP <=> UDP. ATP + UMP <=> ADP + UDP (R00158, EC 2.7.4.22). Catalysed by uridylate kinase: pyrH (INE87_02875).
Step 2: UDP <=> UTP. Reaction R00156. No gene is listed for this step.
Step 3: UTP => CTP. ATP + UTP + Ammonia <=> ADP + Orthophosphate + CTP (R00571, EC 6.3.4.2). Catalysed by CTP synthase: pyrG (INE87_01654). Alternatively: ATP + UTP + L-Glutamine + H2O <=> ADP + Orthophosphate + CTP + L-Glutamate (R00573, EC 6.3.4.2). Catalysed by CTP synthase: pyrG.
Step 4: CTP <=> CDP. Reaction R00570. No gene is listed for this step.

Further reactions:
- UDP => dUDP. dUDP + Thioredoxin disulfide + H2O <=> Thioredoxin + UDP (R02018, EC 1.17.4.1). Catalysed by ribonucleoside-diphosphate reductase alpha chain: INE87_01897.
- dUTP => dUMP. dUTP + H2O <=> dUMP + Diphosphate (R02100, EC 3.6.1.23). Catalysed by dUTP diphosphatase: dut (INE87_02751).
- dUMP => dTMP. dUMP + 5,10-Methylenetetrahydrofolate <=> Dihydrofolate + dTMP (R02101, EC 2.1.1.45). Catalysed by thymidylate synthase: thyA (INE87_01966).
- Uracil => UMP. UMP + Diphosphate <=> Uracil + 5-Phospho-alpha-D-ribose 1-diphosphate (R00966, EC 2.4.2.9). Catalysed by uracil phosphoribosyltransferase: upp (INE87_00179).
- UMP => Uridine. UMP + H2O <=> Uridine + Orthophosphate (R00963, EC 3.1.3.5). Catalysed by 5'/3'-nucleotidase: surE (INE87_02999).
- Uridine => UMP. ATP + Uridine <=> ADP + UMP (R00964, EC 2.7.1.48). Catalysed by uridine kinase: INE87_02740.
- Uridine => UMP. UTP + Uridine <=> UDP + UMP (R00967). Catalysed by uridine kinase: INE87_02740.
- Uridine => UMP. GTP + Uridine <=> GDP + UMP (R00968, EC 2.7.1.48). Catalysed by uridine kinase: INE87_02740.
- Uridine => UMP. ITP + Uridine <=> IDP + UMP (R00970). Catalysed by uridine kinase: INE87_02740.
- Uridine <=> Uracil. Uridine + Orthophosphate <=> Uracil + alpha-D-Ribose 1-phosphate (R01876, EC 2.4.2.3). Catalysed by uridine phosphorylase: udp (INE87_03707).
- Uridine => UMP. dGTP + Uridine <=> dGDP + UMP (R01880). Catalysed by uridine kinase: INE87_02740.
- Uridine => UMP. dTTP + Uridine <=> dTDP + UMP (R02097). Catalysed by uridine kinase: INE87_02740.
- Uridine => UMP. dCTP + Uridine <=> dCDP + UMP (R02327). Catalysed by uridine kinase: INE87_02740.
- Uridine => UMP. dUTP + Uridine <=> dUDP + UMP (R02332). Catalysed by uridine kinase: INE87_02740.
- dUMP => Deoxyuridine. dUMP + H2O <=> Deoxyuridine + Orthophosphate (R02102, EC 3.1.3.5). Catalysed by 5'/3'-nucleotidase: surE.
- Deoxyuridine <=> Uracil. Deoxyuridine + Orthophosphate <=> Uracil + 2-Deoxy-D-ribose 1-phosphate (R02484, EC 2.4.2.3). Catalysed by uridine phosphorylase: udp.
- dTMP => Thymidine. dTMP + H2O <=> Thymidine + Orthophosphate (R01569, EC 3.1.3.5). Catalysed by 5'/3'-nucleotidase: surE.
- dTTP => dTMP. dTTP + H2O <=> dTMP + Diphosphate (R11323, EC 3.6.1.-). Catalysed by nucleoside triphosphate pyrophosphatase: maf (INE87_00044).
- UTP => UMP. UTP + H2O <=> UMP + Diphosphate (R00662, EC 3.6.1.-). Catalysed by nucleoside triphosphate pyrophosphatase: maf.
- UTP => dUTP. UTP + Formate <=> dUTP + CO2 + H2O (R11635, EC 1.1.98.6). Catalysed by ribonucleoside-triphosphate reductase (formate): nrdD (INE87_02250).
- CTP => CMP. CTP + H2O <=> CMP + Diphosphate (R00515, EC 3.6.1.-). Catalysed by nucleoside triphosphate pyrophosphatase: maf.
- Cytidine => CMP. ATP + Cytidine <=> ADP + CMP (R00513, EC 2.7.1.48). Catalysed by uridine kinase: INE87_02740.
- CMP => Cytidine. CMP + H2O <=> Cytidine + Orthophosphate (R00511, EC 3.1.3.5). Catalysed by 5'/3'-nucleotidase: surE.
- Cytidine => CMP. UTP + Cytidine <=> UDP + CMP (R00516). Catalysed by uridine kinase: INE87_02740.
- CMP <=> CDP. ATP + CMP <=> ADP + CDP (R00512, EC 2.7.4.25). Catalysed by CMP/dCMP kinase: cmk (INE87_01976).
- CDP => dCDP. dCDP + Thioredoxin disulfide + H2O <=> Thioredoxin + CDP (R02024, EC 1.17.4.1). Catalysed by ribonucleoside-diphosphate reductase alpha chain: INE87_01897.
- dCMP => dUMP. dCMP + H2O <=> dUMP + Ammonia (R01663, EC 3.5.4.12). Catalysed by dCMP deaminase: INE87_03929.
- dCMP => Deoxycytidine. dCMP + H2O <=> Deoxycytidine + Orthophosphate (R01664, EC 3.1.3.5). Catalysed by 5'/3'-nucleotidase: surE.
- dCMP <=> dCDP. ATP + dCMP <=> ADP + dCDP (R01665, EC 2.7.4.25). Catalysed by CMP/dCMP kinase: cmk.
- Deoxycytidine => Deoxyuridine. Deoxycytidine + H2O <=> Deoxyuridine + Ammonia (R02485, EC 3.5.4.5). Catalysed by cytidine deaminase: INE87_03722.
- Cytidine => CMP. GTP + Cytidine <=> GDP + CMP (R00517, EC 2.7.1.48). Catalysed by uridine kinase: INE87_02740.
- Cytidine => CMP. dATP + Cytidine <=> dADP + CMP (R01548). Catalysed by uridine kinase: INE87_02740.
- Cytidine => Uridine. Cytidine + H2O <=> Uridine + Ammonia (R01878, EC 3.5.4.5). Catalysed by cytidine deaminase: INE87_03722.
- Cytidine => CMP. dGTP + Cytidine <=> dGDP + CMP (R02091). Catalysed by uridine kinase: INE87_02740.
- Cytidine => CMP. dCTP + Cytidine <=> dCDP + CMP (R02371). Catalysed by uridine kinase: INE87_02740.
- Cytidine => CMP. dUTP + Cytidine <=> dUDP + CMP (R02372). Catalysed by uridine kinase: INE87_02740.
- CTP => dCTP. CTP + Formate <=> dCTP + CO2 + H2O (R11636, EC 1.1.98.6). Catalysed by ribonucleoside-triphosphate reductase (formate): nrdD.
- 3'-UMP => Uridine. 3'-UMP + H2O <=> Uridine + Orthophosphate (R01877, EC 3.1.3.6). Catalysed by 5'/3'-nucleotidase: surE.
- 3'-CMP => Cytidine. 3'-CMP + H2O <=> Cytidine + Orthophosphate (R02370, EC 3.1.3.6). Catalysed by 5'/3'-nucleotidase: surE.

Compounds on the reference map, across all species:
UDP; DNA; RNA; CMP; CTP; L-Glutamine; UTP; Urea; beta-Alanine; UMP; Uracil; CDP; 5-Phospho-alpha-D-ribose 1-diphosphate; Carbamoyl phosphate; Thymine; Thymidine; 3-Oxopropanoate; dCMP; Orotate; Uridine; (S)-Dihydroorotate; dTDP; dTMP; dUMP; Cytosine; Malonate; 5,6-Dihydrouracil; N-Carbamoyl-L-aspartate; dCTP; dTTP; dUTP; Cytidine; Deoxyuridine; 2-Deoxy-D-ribose 1-phosphate; dCDP; Barbiturate; Deoxycytidine; 3',5'-Cyclic CMP; 3-Hydroxypropanoate; Orotidine 5'-phosphate; Pseudouridine 5'-phosphate; (R)-3-Amino-2-methylpropanoate; dUDP; 3'-UMP; Carbamate; Pseudouridine; Methylmalonate; 2',3'-Cyclic CMP; 2',3'-Cyclic UMP; 5-Methylcytosine; 3-Ureidopropionate; 5-Hydroxymethyldeoxycytidylate; 5-Methylbarbiturate; 3'-CMP; P1,P4-Bis(5'-uridyl) tetraphosphate; 2'-Deoxy-5-hydroxymethylcytidine-5'-diphosphate; 2'-Deoxy-5-hydroxymethylcytidine-5'-triphosphate; 3-Oxo-3-ureidopropanoate; (Z)-3-Ureidoacrylate peracid; (Z)-3-Peroxyaminoacrylate; Aminoacrylate; Ureidoacrylate; 3-Oxo-3-ureidoisobutyrate; (R)-5,6-Dihydrothymine; (R)-3-Ureidoisobutyrate; 3',5'-Cyclic UMP

Modules complete in this genome:
- De novo pyrimidine biosynthesis, glutamine (+ PRPP) => UMP (M00051)

Related pathways:
- Pentose phosphate pathway; Arginine biosynthesis; Alanine, aspartate and glutamate metabolism; Valine, leucine and isoleucine degradation; beta-Alanine metabolism
